Organism: Zostera marina
Source: MapMan bin assignment (PLAZA 5.0)

Molybdenum cofactor biosynthesis (7):
Zosma03g19140, Zosma03g36530, Zosma06g18940, Zosma05g14950, Zosma03g32950, Zosma05g21230, Zosma01g00720

FMN/FAD biosynthesis (17):
Zosma04g06750, Zosma04g09660, Zosma03g26870, Zosma02g12660, Zosma01g24180, Zosma05g23370, Zosma02g12570, Zosma05g12560, Zosma06g04250, Zosma05g26540, Zosma04g18490, Zosma04g17550, Zosma07g00390, Zosma04g25920, Zosma05g01710, Zosma05g22330, Zosma05g26440

Iron-sulfur cluster assembly machinery (43):
Zosma06g19790, Zosma01g01310, Zosma03g26320, Zosma02g02200, Zosma02g02550, Zosma01g19990, Zosma05g05750, Zosma01g18600, Zosma01g28580, Zosma05g26840, Zosma07g01000, Zosma04g18790, Zosma01g32080, Zosma02g06880, Zosma01g18920, Zosma02g18310, Zosma05g08310, Zosma01g08430, Zosma01g36600, Zosma04g24200, Zosma02g02070, Zosma05g24090, Zosma01g12170, Zosma01g00160, Zosma02g03260,
Zosma04g23840, Zosma02g07300, Zosma05g23360, Zosma01g13910, Zosma04g19310, Zosma05g09640, Zosma03g15430, Zosma01g22990, Zosma05g29170, Zosma01g29170, Zosma02g20320, Zosma02g05460, Zosma01g12180, Zosma06g28690, Zosma05g33210, Zosma04g23480, Zosma05g34110, Zosma03g17710

Tetrapyrrol biosynthesis (31):
Zosma01g11440, Zosma01g12920, Zosma01g22670, Zosma01g41850, Zosma02g07380, Zosma02g07410, Zosma02g10520, Zosma02g13600, Zosma02g24920, Zosma03g22570, Zosma04g17710, Zosma04g18650, Zosma04g20700, Zosma05g04370, Zosma05g08100, Zosma05g10540, Zosma05g13370, Zosma05g19830, Zosma05g19920, Zosma05g27030, Zosma05g30670, Zosma06g04670, Zosma06g04720, Zosma06g06200, Zosma06g12390,
Zosma06g17340, Zosma06g25250, Zosma06g27180, Zosma06g30810, Zosma07g02310, Zosma07g02830

Chlorophyll (28):
Zosma01g02640, Zosma01g05020, Zosma01g08800, Zosma01g09320, Zosma01g35110, Zosma01g36690, Zosma01g38710, Zosma01g39260, Zosma01g42560, Zosma01g42930, Zosma02g04960, Zosma02g06380, Zosma02g17250, Zosma02g25790, Zosma03g04410, Zosma03g13850, Zosma04g25880, Zosma05g08810, Zosma05g11160, Zosma05g14520, Zosma05g24050, Zosma05g31510, Zosma05g32990, Zosma06g01290, Zosma06g12190,
Zosma06g16570, Zosma06g26500, Zosma06g29020

Phylloquinone biosynthesis (10):
Zosma01g35640, Zosma01g37540, Zosma03g03230, Zosma03g18360, Zosma03g34220, Zosma04g07420, Zosma04g18800, Zosma05g00190, Zosma05g05800, Zosma06g09590

Lipoic acid biosynthesis (4):
Zosma01g00970, Zosma01g07100, Zosma03g30270, Zosma03g30260

Thiamine pyrophosphate biosynthesis (9):
Zosma02g22440, Zosma02g24740, Zosma04g03830, Zosma05g20310, Zosma06g05780, Zosma06g18750, Zosma06g19710, Zosma07g01420, Zosma07g01510

S-adenosyl methionine (SAM) cycle (4):
Zosma01g12280, Zosma01g34060, Zosma04g26690, Zosma07g00490

A biosynthesis (11):
Zosma01g05760, Zosma01g37780, Zosma02g01270, Zosma03g15500, Zosma03g33190, Zosma05g02270, Zosma05g03800, Zosma05g09170, Zosma06g03700, Zosma06g08550, Zosma07g03380

Tetrahydrofolate (19):
Zosma01g32780, Zosma06g19940, Zosma06g24620, Zosma07g00580, Zosma01g08640, Zosma03g07020, Zosma03g08750, Zosma05g01800, Zosma06g08130, Zosma02g22670, Zosma01g33120, Zosma01g10430, Zosma05g12080, Zosma06g16150, Zosma06g24430, Zosma06g18230, Zosma03g27840, Zosma01g40630, Zosma03g20740

Biotin biosynthesis (5):
Zosma01g00620, Zosma02g07210, Zosma02g17780, Zosma06g11110, Zosma481g00070

Pyridoxalphosphate biosynthesis (4):
Zosma05g32420, Zosma04g06170, Zosma06g27630, Zosma02g03310

Prenylquinone biosynthesis (16):
Zosma06g02390, Zosma06g25920, Zosma01g23360, Zosma01g30640, Zosma06g23230, Zosma02g02560, Zosma03g01470, Zosma06g16450, Zosma01g37540, Zosma04g02050, Zosma01g06520, Zosma01g25950, Zosma05g16490, Zosma01g00600, Zosma02g16770, Zosma04g26420

NAD/NADP biosynthesis (16):
Zosma01g13990, Zosma01g16200, Zosma01g21510, Zosma01g21530, Zosma01g26690, Zosma01g42220, Zosma03g15830, Zosma03g27980, Zosma04g07890, Zosma04g19490, Zosma05g08310, Zosma05g11080, Zosma05g23350, Zosma05g25820, Zosma07g01030, Zosma07g01560

MapMan bin: Coenzyme metabolism
Identifier: 7
Child terms with annotated genes: Coenzyme metabolism > molybdenum cofactor biosynthesis (7); Coenzyme metabolism > FMN/FAD biosynthesis (17); Coenzyme metabolism > iron-sulfur cluster assembly machinery (43); Coenzyme metabolism > tetrapyrrol biosynthesis (31); Coenzyme metabolism > chlorophyll metabolism (28); Coenzyme metabolism > phylloquinone biosynthesis (10); Coenzyme metabolism > lipoic acid biosynthesis (4); Coenzyme metabolism > thiamine pyrophosphate biosynthesis (9); Coenzyme metabolism > S-adenosyl methionine (SAM) cycle (4); Coenzyme metabolism > coenzyme A biosynthesis (11); Coenzyme metabolism > tetrahydrofolate metabolism (19); Coenzyme metabolism > biotin biosynthesis (5); Coenzyme metabolism > pyridoxalphosphate biosynthesis (4); Coenzyme metabolism > prenylquinone biosynthesis (16); Coenzyme metabolism > NAD/NADP biosynthesis (16)
